Organism: Marinomonas piezotolerans. Proteins placed by automatic annotation (unreviewed entries).

Sub-pathway: 5-aminolevulinate from L-glutamyl-tRNA(Glu)
Step 1 of 2: glutamyl-tRNA reductase (EC 1.2.1.70). Genes: hemA (DN730_12555, A0A370U723)
  (S)-4-amino-5-oxopentanoate + tRNA(Glu) + NADP(+) = L-glutamyl-tRNA(Glu) + NADPH + H(+) [RHEA:12344]
Step 2 of 2: glutamate-1-semialdehyde 2,1-aminomutase (EC 5.4.3.8). Genes: hemL (DN730_18250, A0A370U4E3)
  (S)-4-amino-5-oxopentanoate = 5-aminolevulinate [RHEA:14265]

Sub-pathway: coproporphyrinogen-III from 5-aminolevulinate
Step 1 of 4: porphobilinogen synthase (EC 4.2.1.24). Genes: DN730_10725 (A0A370U8L1)
  2 5-aminolevulinate = porphobilinogen + 2 H2O + H(+) [RHEA:24064]
Step 2 of 4: hydroxymethylbilane synthase (EC 2.5.1.61). Genes: hemC (DN730_18485, A0A370U4L9)
  4 porphobilinogen + H2O = hydroxymethylbilane + 4 NH4(+) [RHEA:13185]
Step 3 of 4: uroporphyrinogen-III synthase (EC 4.2.1.75). Genes: DN730_18490 (A0A370U4I3)
  hydroxymethylbilane = uroporphyrinogen III + H2O [RHEA:18965]
Step 4 of 4: uroporphyrinogen decarboxylase (EC 4.1.1.37). Genes: hemE (DN730_09380, A0A370U9Y4)
  uroporphyrinogen III + 4 H(+) = coproporphyrinogen III + 4 CO2 [RHEA:19865]

Sub-pathway: protoporphyrinogen-IX from coproporphyrinogen-III (AdoMet route)
Step 1 of 1: coproporphyrinogen dehydrogenase (EC 1.3.98.3). Genes: hemN (DN730_01925, A0A370UDI6)
  coproporphyrinogen III + 2 S-adenosyl-L-methionine = protoporphyrinogen IX + 2 5'-deoxyadenosine + 2 L-methionine + 2 CO2 [RHEA:15425]

Sub-pathway: protoporphyrinogen-IX from coproporphyrinogen-III (O2 route)
Step 1 of 1: coproporphyrinogen oxidase (EC 1.3.3.3). Genes: hemF (DN730_04890, A0A370UAY7)
  coproporphyrinogen III + O2 + 2 H(+) = protoporphyrinogen IX + 2 CO2 + 2 H2O [RHEA:18257]

Sub-pathway: protoporphyrin-IX from protoporphyrinogen-IX
Step 1 of 1. Genes: hemJ (DN730_18255, A0A370U4F1)
  protoporphyrinogen IX + 3 A = protoporphyrin IX + 3 AH2 [RHEA:62000]

Pathway: protoporphyrin-IX biosynthesis (porphyrin-containing compound metabolism) in Marinomonas piezotolerans.
